Bile acid biosynthesis in Clarias magur

Class: Lipid metabolism. Proteins placed by automatic annotation (unreviewed entries).

Other members. Genes: cyp7a1-2 (DAT39_021005, A0A8J4X0N4)
